Pathway: Glycerophospholipid metabolism - Pseudoxanthomonas koreensis
KEGG pathway pkq00564
Organism: Pseudoxanthomonas koreensis (Prokaryotes > Bacteria > other Gammaproteobacteria > Pseudoxanthomonas)
Genes are placed on KEGG's reference pathway by orthology. The organism may not use every step.
Only part of this genome's gene assignments is listed here.
Class: Metabolism > Lipid metabolism

Phosphatidylcholine (PC) biosynthesis, PE => PC (module M00091, complete in this genome)
Step 1: Phosphatidylethanolamine => Phosphatidyl-N-methylethanolamine. S-Adenosyl-L-methionine + Phosphatidylethanolamine <=> S-Adenosyl-L-homocysteine + Phosphatidyl-N-methylethanolamine (R02056, EC 2.1.1.17). Catalysed by phosphatidylethanolamine/phosphatidyl-N-methylethanolamine N-methyltransferase: ACEJ41_10770.
Step 2: Phosphatidyl-N-methylethanolamine => Phosphatidyl-N-dimethylethanolamine. S-Adenosyl-L-methionine + Phosphatidyl-N-methylethanolamine <=> S-Adenosyl-L-homocysteine + Phosphatidyl-N-dimethylethanolamine (R03424, EC 2.1.1.71). Catalysed by phosphatidylethanolamine/phosphatidyl-N-methylethanolamine N-methyltransferase: ACEJ41_10770.
Step 3: Phosphatidyl-N-dimethylethanolamine => Phosphatidylcholine. S-Adenosyl-L-methionine + Phosphatidyl-N-dimethylethanolamine <=> S-Adenosyl-L-homocysteine + Phosphatidylcholine (R01320, EC 2.1.1.71). Catalysed by phosphatidylethanolamine/phosphatidyl-N-methylethanolamine N-methyltransferase: ACEJ41_10770.

Further reactions
  Phosphatidylserine => Phosphatidylethanolamine. Phosphatidylserine <=> Phosphatidylethanolamine + CO2 (R02055, EC 4.1.1.65). Catalysed by phosphatidylserine decarboxylase: asd (ACEJ41_05065).
  Phosphatidylcholine => 1-Acyl-sn-glycero-3-phosphocholine. Phosphatidylcholine + H2O <=> 1-Acyl-sn-glycero-3-phosphocholine + Fatty acid (R01315, EC 3.1.1.4). Catalysed by phospholipase A1/A2: ACEJ41_04890.
  Phosphatidylcholine => 2-Acyl-sn-glycero-3-phosphocholine. Phosphatidylcholine + H2O <=> 2-Acyl-sn-glycero-3-phosphocholine + Fatty acid (R01316, EC 3.1.1.32). Catalysed by phospholipase A1/A2: ACEJ41_04890.
  sn-Glycerol 3-phosphate <=> Glycerone phosphate. sn-Glycerol 3-phosphate + NAD+ <=> Glycerone phosphate + NADH + H+ (R00842, EC 1.1.1.94). Catalysed by glycerol-3-phosphate dehydrogenase (NAD(P)+): ACEJ41_00255.
  sn-Glycerol 3-phosphate <=> Glycerone phosphate. sn-Glycerol 3-phosphate + NADP+ <=> Glycerone phosphate + NADPH + H+ (R00844, EC 1.1.1.94). Catalysed by glycerol-3-phosphate dehydrogenase (NAD(P)+): ACEJ41_00255.
  sn-Glycerol 3-phosphate => 1-Acyl-sn-glycerol 3-phosphate. sn-Glycerol 3-phosphate + Acyl-CoA <=> 1-Acyl-sn-glycerol 3-phosphate + CoA (R00851, EC 2.3.1.15). Catalysed by glycerol-3-phosphate O-acyltransferase: plsB (ACEJ41_12540).
  Phosphatidylserine => 2-Acyl-sn-glycero-3-phosphoserine. Phosphatidylserine + H2O <=> 2-Acyl-sn-glycero-3-phosphoserine + Fatty acid (R04034, EC 3.1.1.32). Catalysed by phospholipase A1/A2: ACEJ41_04890.
  Phosphatidylethanolamine => 1-Acyl-sn-glycero-3-phosphoethanolamine. Phosphatidylethanolamine + H2O <=> 1-Acyl-sn-glycero-3-phosphoethanolamine + Fatty acid (R02053, EC 3.1.1.4). Catalysed by phospholipase A1/A2: ACEJ41_04890.
  Phosphatidylethanolamine => 2-Acyl-sn-glycero-3-phosphoethanolamine. Phosphatidylethanolamine + H2O <=> 2-Acyl-sn-glycero-3-phosphoethanolamine + Fatty acid (R02054, EC 3.1.1.32). Catalysed by phospholipase A1/A2: ACEJ41_04890.
  CDP-diacylglycerol => Phosphatidylglycerophosphate. CDP-diacylglycerol + sn-Glycerol 3-phosphate <=> CMP + Phosphatidylglycerophosphate (R01801, EC 2.7.8.5). Catalysed by CDP-diacylglycerol---glycerol-3-phosphate 3-phosphatidyltransferase: pgsA (ACEJ41_05675).
  Phosphatidylglycerol => Cardiolipin. 2 Phosphatidylglycerol <=> Cardiolipin + Glycerol (R07390, EC 2.7.8.-). Catalysed by cardiolipin synthase A/B: cls (ACEJ41_13235).

Modules complete in this genome
  Phosphatidylcholine (PC) biosynthesis, PE => PC (M00091)
  Phosphatidylethanolamine (PE) biosynthesis, PA => PS => PE (M00093)
